Organism: Allorhodopirellula heiligendammensis. Proteins placed by automatic annotation (unreviewed entries).

Member: glucose-1-phosphate adenylyltransferase (EC 2.7.7.27). Genes: glgC_2 (Poly21_42680, A0A5C6C2J3)
  alpha-D-glucose 1-phosphate + ATP + H(+) = ADP-alpha-D-glucose + diphosphate [RHEA:12120]
Member: starch synthase (EC 2.4.1.21). Genes: glgA (Poly21_17630, A0A5C6C611)
  [(1->4)-alpha-D-glucosyl](n) + ADP-alpha-D-glucose = [(1->4)-alpha-D-glucosyl](n+1) + ADP + H(+) [RHEA:18189]
Other members. Genes: glgC_1 (Poly21_39050, A0A5C6C1G7), glgB_1 (Poly21_04730, A0A5C6C3X3), glgB_2 (Poly21_04930, A0A5C6C3Z9)

Pathway: glycogen biosynthesis (glycan biosynthesis) in Allorhodopirellula heiligendammensis.
